One subsystem of AGORA2 Enterococcus faecalis PC1 1, a genome-scale metabolic model of Enterococcus faecalis PC1 1, version 2.01: 10 reactions and 13 genes.

- 2-Dehydropantoate ⇌ 3-methyl-2-oxobutanoate + formaldehyde in the cytosol. 2 dehydropantoate formaldehyde lyase 3 methyl 2 oxobutanoate forming, encoded by CUI_RS03980. MetaNetX MNXR7147.
- apoprotein + CoA → acyl carrier protein + H+ + adenosine 3,5-bismonophosphate(4-) in the cytosol. acyl-carrier protein synthase (EC 2.7.8.7), encoded by CUI_RS14205 or (WP_002356916.1 or WP_002385799.1) or (WP_002364650.1 or CUI_RS04375). MetaNetX MNXR81542.
- 2-Dehydropantoate + H+ + NADPH → NADP+ + (R)-Pantoate in the cytosol. 2-dehydropantoate 2-reductase (EC 1.1.1.169), encoded by 702448.3.268.peg.
- ATP + (R)-Pantothenate → D-4-Phosphopantothenate + ADP + H+ in the cytosol. Pantothenate Kinase (EC 2.7.1.33), encoded by 702448.3.2359_7.peg. Rhea 16376; KEGG R03018; MetaNetX MNXR103050.
- D-4-Phosphopantothenate + ATP + L-cysteine → N-((R)-4-Phosphopantothenoyl)-L-cysteine + AMP + H+ + Diphosphate in the cytosol. Phosphopantothenate-Cysteine Ligase (EC 6.3.2.-, 6.3.2.5), encoded by CUI_RS05355. Rhea 25159; KEGG R04230; MetaNetX MNXR103120.
- N-((R)-4-Phosphopantothenoyl)-L-cysteine + H+ → CO2 + Pantetheine 4-phosphate in the cytosol. Phosphopantothenoylcysteine Decarboxylase (EC 4.1.1.36), encoded by 702448.3.1083.peg. Rhea 16796; KEGG R03269; MetaNetX MNXR103098.
- ATP + H+ + Pantetheine 4-phosphate → Dephospho-CoA + Diphosphate in the cytosol. Phosphopantetheine Adenylyltransferase (Ec 2.7.7.3), encoded by 702448.3.502_15.peg. MetaNetX MNXR4514.
- ATP + Dephospho-CoA → ADP + CoA + H+ in the cytosol. Dephospho Coenzyme A Kinase (EC 2.7.1.24), encoded by 702448.3.597_12.peg. Rhea 18248; KEGG R00130; MetaNetX MNXR97762.
- ATP + pantetheine ⇌ ADP + H+ + Pantetheine 4-phosphate in the cytosol. ATP:Pantothenate 4-Phosphotransferase (EC 2.7.1.33), encoded by 702448.3.2359_7.peg. MetaNetX MNXR5843.
- D-4-Phosphopantothenate + CTP + L-cysteine → N-((R)-4-Phosphopantothenoyl)-L-cysteine + CMP + H+ + Diphosphate in the cytosol. (R)-4-Phosphopantothenate:L-Cysteine Ligase Ec:6.3.2.5, encoded by 702448.3.1084.peg. MetaNetX MNXR4400.

Genes: CUI_RS03980, CUI_RS14205, WP_002356916.1, WP_002385799.1, WP_002364650.1, CUI_RS04375, 702448.3.597_12.peg, 702448.3.268.peg, 702448.3.2359_7.peg, 702448.3.1083.peg, CUI_RS05355, 702448.3.502_15.peg, 702448.3.1084.peg

Subsystem: CoA synthesis